Target: A0A8I5ZZQ3
Organism: Rattus norvegicus (translated from human by orthology)
Identifier: A0A8I5ZZQ3

Regulation collected from pathway and interaction resources:
- A6J4J4 acts on A0A8I5ZZQ3 [SPIKE; PMID 17525332]
- Foxp3 regulates transcription of A0A8I5ZZQ3 [HTRIdb; PMID 20554955]
- Binding partners, no direction known: A6IL78 [HINT, HPRD, IntAct, Lit-BM-17, SPIKE; PMID 16364915, 33961781, 15231747, 24778252, 26186194, 17145710]; Dcp1a [HINT, HPRD, IntAct, Lit-BM-17, SPIKE; PMID 12417715, 16364915, 19966221, 23085078, 24510189, 26496610, 33961781, 15231747, 24778252, 25036637, 26186194, 17145710]; Edc4 [HINT, IntAct, Lit-BM-17, SPIKE; PMID 16364915, 21672539, 24510189, 33961781, 35271311, 15231747, 24778252, 26186194, 17145710]; Psmb1 [HPRD, SPIKE; PMID 15231747]; Upf1 [HINT, HPRD, IntAct, SPIKE; PMID 12417715, 16364915, 17145710]; Upf2 [HPRD, Lit-BM-17, SPIKE; PMID 15231747, 14527413]